XMP biosynthesis via de novo pathway in Caballeronia mineralivorans PML1(12)

Class: Purine metabolism. Proteins placed by automatic annotation (unreviewed entries).

Sub-pathway: XMP from IMP
Step 1 of 1: IMP dehydrogenase (EC 1.1.1.205). Genes: guaB (EOS_34485, A0A0J1CLV0)
  IMP + NAD(+) + H2O = XMP + NADH + H(+) [RHEA:11708]
